Organism: Corynespora cassiicola Philippines. Proteins placed by automatic annotation (unreviewed entries).

Other members. Genes: BS50DRAFT_660073 (A0A2T2P0B6), BS50DRAFT_568889 (A0A2T2P6U2), BS50DRAFT_567831 (A0A2T2PBQ0)

Pathway: protein sumoylation (protein modification) in Corynespora cassiicola Philippines.
